MapMan bin: Cell cycle organisation > mitosis and meiosis > metaphase to anaphase transition > Anaphase-Promoting Complex/Cyclosome (APC/C)-dependent ubiquitination > APC/C E3 ubiquitin protein ligase complex
Species: Carica papaya
Database: MapMan bin assignment (PLAZA 5.0)
Identifier: 13.3.3.1.1
Parent bin: Cell cycle organisation > mitosis and meiosis > metaphase to anaphase transition > Anaphase-Promoting Complex/Cyclosome (APC/C)-dependent ubiquitination
Child terms with annotated genes: Cell cycle organisation > mitosis and meiosis > metaphase to anaphase transition > Anaphase-Promoting Complex/Cyclosome (APC/C)-dependent ubiquitination > APC/C E3 ubiquitin protein ligase complex > platform subcomplex (3); Cell cycle organisation > mitosis and meiosis > metaphase to anaphase transition > Anaphase-Promoting Complex/Cyclosome (APC/C)-dependent ubiquitination > APC/C E3 ubiquitin protein ligase complex > arc lamp subcomplex (5); Cell cycle organisation > mitosis and meiosis > metaphase to anaphase transition > Anaphase-Promoting Complex/Cyclosome (APC/C)-dependent ubiquitination > APC/C E3 ubiquitin protein ligase complex > catalytic core subcomplex (2)

Cell cycle organisation > mitosis and meiosis > metaphase to anaphase transition > Anaphase-Promoting Complex/Cyclosome (APC/C)-dependent ubiquitination > APC/C E3 ubiquitin protein ligase complex > platform subcomplex (3):
- Cpa.g.sc119.28
- Cpa.g.sc19.161
- Cpa.g.sc27.117

Cell cycle organisation > mitosis and meiosis > metaphase to anaphase transition > Anaphase-Promoting Complex/Cyclosome (APC/C)-dependent ubiquitination > APC/C E3 ubiquitin protein ligase complex > arc lamp subcomplex (5):
- Cpa.g.sc109.17
- Cpa.g.sc1214.2
- Cpa.g.sc35.32
- Cpa.g.sc40.52
- Cpa.g.sc77.24

Cell cycle organisation > mitosis and meiosis > metaphase to anaphase transition > Anaphase-Promoting Complex/Cyclosome (APC/C)-dependent ubiquitination > APC/C E3 ubiquitin protein ligase complex > catalytic core subcomplex (2):
- Cpa.g.sc1.50
- Cpa.g.sc6.131
